# Viral life cycle - HIV-1 - Chryseobacterium bernardetii
KEGG pathway cben03250
Organism: Chryseobacterium bernardetii (Prokaryotes > Bacteria > Bacteroidota > Chryseobacterium)
Projected from a reference pathway through KEGG orthologs, so not all of it need apply to this organism.
Class: Genetic Information Processing > Information processing in viruses

[Genes]
EG339_16410: peptidylprolyl isomerase [K03767; EC 5.2.1.8]
